Phosphatidylethanolamine biosynthesis in Paenacidovorax caeni

Class: Phospholipid metabolism. Proteins placed by automatic annotation (unreviewed entries).

Sub-pathway: phosphatidylethanolamine from CDP-diacylglycerol
Step 2 of 2: phosphatidylserine decarboxylase (EC 4.1.1.65). Genes: psd (SAMN04489707_101495, A0A1I7I6R6)
  a 1,2-diacyl-sn-glycero-3-phospho-L-serine + H(+) = a 1,2-diacyl-sn-glycero-3-phosphoethanolamine + CO2 [RHEA:20828]
